A KEGG organism pathway
Organism: Pseudodesulfovibrio nedwellii (Prokaryotes > Bacteria > Thermodesulfobacteriota > Pseudodesulfovibrio)
The steps and any description are KEGG's general ones. This genome's genes are matched to them by orthology.

Reaction sequence 1 (genes listed for only part of it)
(1) Pyruvate => (R)-2-Methylmalate. Reaction R07399. No gene is listed for this step.
(2) (R)-2-Methylmalate <=> 2-Methylmaleate. (R)-2-Methylmalate <=> 2-Methylmaleate + H2O (R03896, EC 4.2.1.35). Catalysed by 3-isopropylmalate/(R)-2-methylmalate dehydratase large subunit: leuC (SYK_08920); 3-isopropylmalate/(R)-2-methylmalate dehydratase small subunit: leuD (SYK_08910).
(3) 2-Methylmaleate <=> D-erythro-3-Methylmalate. 2-Methylmaleate + H2O <=> D-erythro-3-Methylmalate (R03898, EC 4.2.1.35). Catalysed by 3-isopropylmalate/(R)-2-methylmalate dehydratase large subunit: leuC; 3-isopropylmalate/(R)-2-methylmalate dehydratase small subunit: leuD.
(4) D-erythro-3-Methylmalate <=> 2-Oxobutanoate. 2-Oxobutanoate + CO2 + NADH + H+ <=> D-erythro-3-Methylmalate + NAD+ (R00994, EC 1.1.1.85). Catalysed by 3-isopropylmalate dehydrogenase: leuB (SYK_08900).

Further reactions
  Pyruvate => (S)-2-Acetolactate. (S)-2-Acetolactate + CO2 <=> 2 Pyruvate (R00226, EC 2.2.1.6). Catalysed by acetolactate synthase I/II/III large subunit: ilvB-2 (SYK_04020), ilvB-1 (SYK_04810); acetolactate synthase I/III small subunit: ilvH (SYK_04030), ilvN (SYK_04820), SYK_22700.
  (S)-2-Acetolactate => (R)-Acetoin. (S)-2-Acetolactate <=> (R)-Acetoin + CO2 (R02948, EC 4.1.1.5). Catalysed by acetolactate decarboxylase: SYK_25790.
  Itaconate <=> Itaconyl-CoA. ATP + Itaconate + CoA <=> ADP + Orthophosphate + Itaconyl-CoA (R02404, EC 6.2.1.5). Catalysed by succinyl-CoA synthetase alpha subunit: sucCD (SYK_04910).

The pathway described above: C5-Branched dibasic acid metabolism - Pseudodesulfovibrio nedwellii
KEGG pathway pnw00660
Class: Metabolism > Carbohydrate metabolism
